One subsystem of EMBL GEMs Sphingomonas rubra CGMCC 1 9113, a genome-scale metabolic model of Sphingomonas rubra CGMCC 1 9113: 61 reactions and 3 genes.
The model file names no subsystems; reactions are grouped by the subsystem or pathway that their identifiers have in BiGG, VMH, KEGG or MetaCyc, so a group may be only a fragment of its pathway.

1. Acetate transport via diffusion (extracellular to periplasm)
   Acetate [extracellular space] ⇌ Acetate [periplasm]
   Genes: WP_093332823.1 or WP_093334332.1

2. Alpha-ketoglutarate transport via diffusion (extracellular to periplasm)
   2-Oxoglutarate [extracellular space] ⇌ 2-Oxoglutarate [periplasm]

3. D-alanyl-D-alanine (DalaDala) transport via diffusion (extracellular to periplasm)
   D-Alanyl-D-alanine [extracellular space] ⇌ D-Alanyl-D-alanine [periplasm]

4. GlcNAc-anhMurNAc transport via diffusion (extracellular to periplasm)
   N-Acetyl-D-glucosamine(anhydrous)N-Acetylmuramic acid [extracellular space] ⇌ N-Acetyl-D-glucosamine(anhydrous)N-Acetylmuramic acid [periplasm]

5. Arsenite transport via diffusion (extracellular to periplasm)
   Arsenite [extracellular space] ⇌ Arsenite [periplasm]

6. L-aspartate transport via diffusion (extracellular to periplasm)
   L-Aspartate [extracellular space] ⇌ L-Aspartate [periplasm]

7. Butanesulfonate transport via diffusion (extracellular to periplasm)
   Butanesulfonate [extracellular space] ⇌ Butanesulfonate [periplasm]
   Genes: WP_093332823.1 or WP_093334332.1

8. Butyrate transport via diffusion (extracellular to periplasm)
   Butyrate (n-C4:0) [extracellular space] ⇌ Butyrate (n-C4:0) [periplasm]
   Genes: WP_093332823.1 or WP_093334332.1

9. Calcium (Ca+2) transport via diffusion (extracellular to periplasm), EC 3.6.3.8
   Calcium [extracellular space] ⇌ Calcium [periplasm]
   Genes: WP_093332823.1 or WP_093334332.1

10. Cadmium (Cd+2) transport via diffusion (extracellular to periplasm)
   Cadmium [extracellular space] ⇌ Cadmium [periplasm]
   Genes: WP_093332823.1 or WP_093334332.1

11. Chloride (Cl-1) transport via diffusion (extracellular to periplasm)
   Chloride [extracellular space] ⇌ Chloride [periplasm]
   Genes: WP_093332823.1 or WP_093334332.1

12. CO2 transport via diffusion (extracellular to periplasm)
   CO2 [extracellular space] ⇌ CO2 [periplasm]
   Genes: WP_093332823.1 or WP_093334332.1

13. Cobalt (Co+2) transport via diffusion (extracellular to periplasm)
   Co2+ [extracellular space] ⇌ Co2+ [periplasm]
   Genes: WP_093332823.1 or WP_093334332.1

14. Copper (Cu+2) transport via diffusion (extracellular to periplasm)
   Cu2+ [extracellular space] ⇌ Cu2+ [periplasm]
   Genes: WP_093332823.1 or WP_093334332.1

15. Copper (Cu+1) transport via diffusion (extracellular to periplasm)
   Cu+ [extracellular space] ⇌ Cu+ [periplasm]
   Genes: WP_093332823.1 or WP_093334332.1

16. Decanoate transport via diffusion (extracellular to periplasm)
   Decanoate (n-C10:0) [extracellular space] ⇌ Decanoate (n-C10:0) [periplasm]

17. Ethanesulfonate transport via diffusion (extracellular to periplasm)
   Ethanesulfonate [extracellular space] ⇌ Ethanesulfonate [periplasm]
   Genes: WP_093332823.1 or WP_093334332.1

18. Ethanol transport via diffusion (extracellular to periplasm)
   Ethanol [extracellular space] ⇌ Ethanol [periplasm]
   Genes: WP_093332823.1 or WP_093334332.1

19. Iron (II) transport via diffusion (extracellular to periplasm)
   Fe2+ [extracellular space] ⇌ Fe2+ [periplasm]
   Genes: WP_093332823.1 or WP_093334332.1

20. Iron (III) transport via diffusion (extracellular to periplasm)
   Fe3+ [extracellular space] ⇌ Fe3+ [periplasm]
   Genes: WP_093332823.1 or WP_093334332.1

21. Formate transport via diffusion (extracellular to periplasm)
   Formate [extracellular space] ⇌ Formate [periplasm]
   Genes: WP_093332823.1 or WP_093334332.1

22. Fumarate transport via diffusion (extracellular to periplasm)
   Fumarate [extracellular space] ⇌ Fumarate [periplasm]

23. D-galactonate transport via diffusion (extracellular to periplasm)
   D-Galactonate [extracellular space] ⇌ D-Galactonate [periplasm]

24. D-galactose transport via diffusion (extracellular to periplasm)
   D-Galactose [extracellular space] ⇌ D-Galactose [periplasm]

25. D-galacturonate transport via diffusion (extracellular to periplasm)
   D-Galacturonate [extracellular space] ⇌ D-Galacturonate [periplasm]
   Genes: WP_093332823.1 or WP_093334332.1

26. D-gluconate transport via diffusion (extracellular to periplasm)
   D-Gluconate [extracellular space] ⇌ D-Gluconate [periplasm]

27. D-glucuronat transport via diffusion (extracellular to periplasm)
   D-Glucuronate [extracellular space] ⇌ D-Glucuronate [periplasm]
   Genes: WP_093332823.1 or WP_093334332.1

28. Glycerol transport via diffusion (extracellular to periplasm)
   Glycerol [extracellular space] ⇌ Glycerol [periplasm]
   Genes: WP_093332823.1 or WP_093334332.1

29. H2O transport via diffusion (extracellular to periplasm)
   H2O [extracellular space] ⇌ H2O [periplasm]
   Genes: WP_093332823.1 or WP_093333045.1 or WP_093334332.1 (can also be spontaneous)

30. Hydrogen transport via diffusion (extracellular to periplasm)
   H2 [extracellular space] ⇌ H2 [periplasm]
   Genes: WP_093332823.1 or WP_093334332.1

31. Proton transport via diffusion (extracellular to periplasm)
   H+ [extracellular space] ⇌ H+ [periplasm]
   Genes: WP_093332823.1 or WP_093334332.1

32. Hypoxanthine transport via diffusion (extracellular to periplasm)
   Hypoxanthine [extracellular space] ⇌ Hypoxanthine [periplasm]
   Genes: WP_093332823.1 or WP_093334332.1

33. L-isoleucine transport via diffusion (extracellular to periplasm)
   L-Isoleucine [extracellular space] ⇌ L-Isoleucine [periplasm]
   Genes: WP_093332823.1 or WP_093334332.1

34. Isethionate transport via diffusion (extracellular to periplasm)
   Isethionic acid [extracellular space] ⇌ Isethionic acid [periplasm]
   Genes: WP_093332823.1 or WP_093334332.1

35. Potassium transport via diffusion (extracellular to periplasm)
   Potassium [extracellular space] ⇌ Potassium [periplasm]
   Genes: WP_093332823.1 or WP_093334332.1

36. Lactose transport via diffusion (extracellular to periplasm)
   Lactose [extracellular space] ⇌ Lactose [periplasm]

37. L-leucine transport via diffusion (extracellular to periplasm)
   L-Leucine [extracellular space] ⇌ L-Leucine [periplasm]
   Genes: WP_093332823.1 or WP_093334332.1

38. D-Malate transport via diffusion (extracellular to periplasm)
   D-Malate [extracellular space] ⇌ D-Malate [periplasm]

39. Methanol transport via diffusion (extracellular to periplasm)
   Methanol [extracellular space] ⇌ Methanol [periplasm]
   Genes: WP_093332823.1 or WP_093334332.1

40. Magnesium (Mg+2) transport via diffusion (extracellular to periplasm)
   Magnesium [extracellular space] ⇌ Magnesium [periplasm]
   Genes: WP_093332823.1 or WP_093334332.1

41. Manganese (Mn+2) transport via diffusion (extracellular to periplasm)
   Mn2+ [extracellular space] ⇌ Mn2+ [periplasm]
   Genes: WP_093332823.1 or WP_093334332.1

42. Molybdate transport via diffusion (extracellular to periplasm)
   Molybdate [extracellular space] ⇌ Molybdate [periplasm]
   Genes: WP_093332823.1 or WP_093334332.1

43. Sodium transport via diffusion (extracellular to periplasm)
   Sodium [extracellular space] ⇌ Sodium [periplasm]
   Genes: WP_093332823.1 or WP_093334332.1

44. Ammonia transport via diffusion (extracellular to periplasm)
   Ammonium [extracellular space] ⇌ Ammonium [periplasm]
   Genes: WP_093332823.1 or WP_093334332.1 (can also be spontaneous)

45. Nickel transport via diffusion (extracellular to periplasm)
   Nickel [extracellular space] ⇌ Nickel [periplasm]
   Genes: WP_093332823.1 or WP_093334332.1

46. Nitrite transport via diffusion (extracellular to periplasm)
   Nitrite [extracellular space] ⇌ Nitrite [periplasm]
   Genes: WP_093332823.1 or WP_093334332.1

47. Nitrate transport via diffusion (extracellular to periplasm)
   Nitrate [extracellular space] ⇌ Nitrate [periplasm]
   Genes: WP_093332823.1 or WP_093334332.1

48. Oxaloacetate transport via diffusion extracellular to periplasm, EC 5.3.2.2
   Oxaloacetate [extracellular space] ⇌ Oxaloacetate [periplasm]

49. Octanoate transport via diffusion (extracellular to periplasm)
   Octanoate (n-C8:0) [extracellular space] ⇌ Octanoate (n-C8:0) [periplasm]

50. Orotate transport via diffusion (extracellular to periplasm)
   Orotate [extracellular space] ⇌ Orotate [periplasm]

51. Phosphate transport via diffusion (extracellular to periplasm)
   Phosphate [extracellular space] ⇌ Phosphate [periplasm]
   Genes: WP_093332823.1 or WP_093334332.1

52. Propionate transport via diffusion
   Propionate (n-C3:0) [extracellular space] ⇌ Propionate (n-C3:0) [periplasm]
   Genes: WP_093332823.1 or WP_093334332.1

53. L-Prolinylglycine transport via diffusion (extracellular to periplasm)
   L-Prolinylglycine [extracellular space] ⇌ L-Prolinylglycine [periplasm]

54. Pyruvate transport via diffusion (extracellular to periplasm)
   Pyruvate [extracellular space] ⇌ Pyruvate [periplasm]
   Genes: WP_093332823.1 or WP_093334332.1

55. Shikimate transport via diffusion (extracellular to periplasm)
   Shikimate [extracellular space] ⇌ Shikimate [periplasm]

56. Sulfate transport via diffusion (extracellular to periplasm)
   Sulfate [extracellular space] ⇌ Sulfate [periplasm]
   Genes: WP_093332823.1 or WP_093334332.1

57. Sulfoaceate transport via diffusion (extracellular to periplasm)
   Sulfoacetate [extracellular space] ⇌ Sulfoacetate [periplasm]
   Genes: WP_093332823.1 or WP_093334332.1

58. Taurine transport via diffusion (extracellular to periplasm)
   Taurine [extracellular space] ⇌ Taurine [periplasm]
   Genes: WP_093332823.1 or WP_093334332.1

59. Trehalose transport via diffusion (extracellular to periplasm)
   Trehalose [extracellular space] ⇌ Trehalose [periplasm]

60. L-valine transport via diffusion (extracellular to periplasm)
   L-Valine [extracellular space] ⇌ L-Valine [periplasm]
   Genes: WP_093332823.1 or WP_093334332.1

61. Zinc (Zn+2) transport via diffusion (extracellular to periplasm)
   Zinc [extracellular space] ⇌ Zinc [periplasm]
   Genes: WP_093332823.1 or WP_093334332.1

Subsystem: Transport, Outer Membrane Porin